Organism: Trichoderma reesei QM6a. Proteins placed by automatic annotation (unreviewed entries).

Sub-pathway: L-arginine from L-ornithine and carbamoyl phosphate
Step 3 of 3: argininosuccinate lyase (EC 4.3.2.1). Genes: TRIREDRAFT_80268 (G0RQ69)
  2-(N(omega)-L-arginino)succinate = fumarate + L-arginine [RHEA:24020]

Sub-pathway: N(2)-acetyl-L-ornithine from L-glutamate
Step 1 of 4: amino-acid N-acetyltransferase (EC 2.3.1.1). Genes: TRIREDRAFT_55123 (G0RAE7)
  L-glutamate + acetyl-CoA = N-acetyl-L-glutamate + CoA + H(+) [RHEA:24292]
Step 1 of 4: amino-acid N-acetyltransferase (EC 2.3.1.1); glutamate N-acetyltransferase (EC 2.3.1.35). Genes: TRIREDRAFT_77242 (G0RGS3)
  L-glutamate + acetyl-CoA = N-acetyl-L-glutamate + CoA + H(+) [RHEA:24292]
  N(2)-acetyl-L-ornithine + L-glutamate = N-acetyl-L-glutamate + L-ornithine [RHEA:15349]
Step 2 of 4: acetylglutamate kinase (EC 2.7.2.8). Genes: TRIREDRAFT_44419 (G0R6Z5)
  N-acetyl-L-glutamate + ATP = N-acetyl-L-glutamyl 5-phosphate + ADP [RHEA:14629]

Not placed at a step:
Other members. Genes: TRIREDRAFT_103132 (G0R9I6), TRIREDRAFT_72643 (G0RC87), TRIREDRAFT_63180 (G0RLK6), TRIREDRAFT_82619 (G0RXE0)

Pathway: L-arginine biosynthesis (amino-acid biosynthesis) in Trichoderma reesei QM6a.
